Pathway: Various types of N-glycan biosynthesis - Ciconia boyciana (Oriental stork)
KEGG pathway cboy00513
Organism: Ciconia boyciana (Oriental stork) (Eukaryotes > Animals > Birds > other Neoaves)
Projected from a reference pathway through KEGG orthologs, so not all of it need apply to this organism.
Only part of this genome's gene assignments is listed here.
Class: Metabolism > Glycan biosynthesis and metabolism

Reactions:
  (Glc)3 (GlcNAc)2 (Man)9 (PP-Dol)1 + Protein asparagine => Dolichyl diphosphate + (Glc)3 (GlcNAc)2 (Man)9 (Asn)1. Protein asparagine + G00008 <=> Dolichyl diphosphate + G00009 (R05976, EC 2.4.99.18). Catalysed by dolichyl-diphosphooligosaccharide---protein glycosyltransferase subunit 4: OST4 (140650142); dolichyl-diphosphooligosaccharide---protein glycosyltransferase: STT3B (140648235), STT3A (140661876); dolichyl-diphosphooligosaccharide---protein glycosyltransferase subunit 1 (ribophorin I): RPN1 (140658105); dolichyl-diphosphooligosaccharide---protein glycosyltransferase subunit 2 (ribophorin II): RPN2 (140659494); dolichyl-diphosphooligosaccharide---protein glycosyltransferase subunit DAD1/OST2: DAD1 (140662590); dolichyl-diphosphooligosaccharide---protein glycosyltransferase subunit DDOST/WBP1: DDOST (140661563); dolichyl-diphosphooligosaccharide---protein glycosyltransferase subunit MAGT1/TUSC3: TUSC3 (140651859), MAGT1 (140658569); oligosaccharyltransferase complex subunit OSTC: OSTC (140652133); transmembrane protein 258: TMEM258 (140653671); dolichyl-diphosphooligosaccharide--protein glycosyltransferase subunit KCP2: KRTCAP2 (140644282).
  (GlcNAc)2 (Man)9 (Asn)1 => (GlcNAc)2 (Man)8 (Asn)1. H2O + G00011 <=> D-Mannose + G10694 (R06722, EC 3.2.1.209). Catalysed by endoplasmic reticulum Man9GlcNAc2 1,2-alpha-mannosidase: MAN1B1 (140661320).
  (GlcNAc)2 (Man)8 (Asn)1 => (GlcNAc)2 (Man)5 (Asn)1. G10694 + 3 H2O <=> G00012 + 3 D-Mannose (R12479, EC 3.2.1.113). Catalysed by mannosyl-oligosaccharide alpha-1,2-mannosidase: MAN1A1 (140649081), MAN1A2 (140660183), MAN1C1 (140661972).
  (GlcNAc)2 (Man)5 (Asn)1 => (GlcNAc)3 (Man)5 (Asn)1. UDP-N-acetyl-D-glucosamine + G00012 <=> UDP + G00013 (R05983, EC 2.4.1.101). Catalysed by alpha-1,3-mannosyl-glycoprotein beta-1,2-N-acetylglucosaminyltransferase: MGAT1 (140644842).
  (GlcNAc)3 (Man)5 (Asn)1 => (GlcNAc)3 (Man)3 (Asn)1. G00013 + 2 H2O <=> G00014 + 2 alpha-D-Mannose (R05984, EC 3.2.1.114). Catalysed by alpha-mannosidase II: MAN2A1 (140651131), MAN2A2 (140655804).
  (GlcNAc)3 (Man)3 (Asn)1 => (GlcNAc)4 (Man)3 (Asn)1. UDP-N-acetyl-D-glucosamine + G00014 <=> UDP + G00015 (R05985, EC 2.4.1.143). Catalysed by alpha-1,6-mannosyl-glycoprotein beta-1,2-N-acetylglucosaminyltransferase: MGAT2 (140653443).
  (GlcNAc)4 (Man)3 (Asn)1 => Core fucose. GDP-L-fucose + G00015 <=> GDP + Core fucose (R05988, EC 2.4.1.68). Catalysed by glycoprotein 6-alpha-L-fucosyltransferase: FUT8 (140653259).
  Core fucose => (Gal)2 (GlcNAc)4 (LFuc)1 (Man)3 (Asn)1. 2 UDP-D-galactose + Core fucose <=> 2 UDP + G00017 (R05989, EC 2.4.1.38). Catalysed by beta-1,4-galactosyltransferase 1: B4GALT1 (140651277); beta-1,4-galactosyltransferase 2: B4GALT2 (140654988); beta-1,4-galactosyltransferase 3: B4GALT3 (140644172), 140660757.
  (GlcNAc)3 (Man)3 (Asn)1 => (GlcNAc)3 (LFuc)1 (Man)3 (Asn)1. GDP-L-fucose + G00014 <=> GDP + G10770 (R09319, EC 2.4.1.68). Catalysed by glycoprotein 6-alpha-L-fucosyltransferase: FUT8.
  (Gal)1 (GlcNAc)3 (LFuc)1 (Man)3 (Asn)1 => (Gal)1 (GlcNAc)2 (LFuc)1 (Man)3 (Asn)1. G13057 + H2O <=> N-Acetyl-D-glucosamine + G13058 (R09323, EC 3.2.1.52). Catalysed by hexosaminidase: 140659056, HEXD (140660522).
  UDP-N-acetyl-D-glucosamine + N-Acetyl-D-glucosaminyldiphosphodolichol <=> UDP + N,N'-Chitobiosyldiphosphodolichol (R05970, EC 2.4.1.141). Catalysed by beta-1,4-N-acetylglucosaminyltransferase: ALG13 (140658692); beta-1,4-N-acetylglucosaminyltransferase: ALG14 (140654541).
  GDP-D-mannose + N,N'-Chitobiosyldiphosphodolichol <=> GDP + G00003 (R05972, EC 2.4.1.142). Catalysed by beta-1,4-mannosyltransferase: ALG1 (140659084).
  GDP-D-mannose + G00003 <=> GDP + G00004 (R05973, EC 2.4.1.132). Catalysed by alpha-1,3/alpha-1,6-mannosyltransferase: ALG2 (140647816).
  UDP-N-acetyl-D-glucosamine + G00015 <=> UDP + G00020 (R05987, EC 2.4.1.145). Catalysed by alpha-1,3-mannosylglycoprotein beta-1,4-N-acetylglucosaminyltransferase A/B: MGAT4A (140646157), MGAT4D (140652350), MGAT4B (140656722).
  G00005 + GDP-D-mannose <=> G10526 + GDP (R06127, EC 2.4.1.131). Catalysed by alpha-1,2-mannosyltransferase: ALG11 (140646405).
  G10526 + GDP-D-mannose <=> G00006 + GDP (R06128, EC 2.4.1.131). Catalysed by alpha-1,2-mannosyltransferase: ALG11.
  GDP-D-mannose + G00004 <=> GDP + G00005 (R06238, EC 2.4.1.257). Catalysed by alpha-1,3/alpha-1,6-mannosyltransferase: ALG2.
  Dolichyl phosphate D-mannose + G00006 <=> Dolichyl phosphate + G10595 (R06258, EC 2.4.1.258). Catalysed by alpha-1,3-mannosyltransferase: ALG3 (140653924).
  Dolichyl phosphate D-mannose + G10596 <=> Dolichyl phosphate + G10597 (R06260, EC 2.4.1.260). Catalysed by alpha-1,6-mannosyltransferase: ALG12 (140651235).
  Dolichyl phosphate D-mannose + G10597 <=> Dolichyl phosphate + G00007 (R06261, EC 2.4.1.261). Catalysed by alpha-1,2-mannosyltransferase: ALG9 (140661784).

Interactions and regulation (reference wiring, genes placed by orthology):
  Key: -> activation, -| inhibition, => induced expression, =| repressed expression, --- binding, -+- dissociation, ..> indirect effect, -/- lost interaction, ... state change.
  MAN1B1 is linked to MAN1A1/MAN1A2/MAN1C1 (relation type not given)
  MAN1A1/MAN1A2/MAN1C1 is linked to MGAT1 (relation type not given)
  MGAT1 is linked to MAN2A1/MAN2A2 (relation type not given)
  MAN2A1/MAN2A2 is linked to MGAT2 (relation type not given)

Other genes on the map:
  ST3GAL3 (140654857): N-acetyllactosaminide alpha-2,3-sialyltransferase (sialyltransferase 6) [K00781; EC 2.4.3.6]
  B4GALNT3 (140656827): beta-1,4-N-acetylgalactosaminyltransferase 3 [K09656; EC 2.4.1.244]
  B4GALNT4 (140652867): beta-1,4-N-acetylgalactosaminyltransferase 4 [K09657; EC 2.4.1.244]
  CHST8 (140656907): carbohydrate 4-sulfotransferase 8 [K09672; EC 2.8.2.-]
  CHST9 (140647692): carbohydrate 4-sulfotransferase 9 [K09673; EC 2.8.2.-]
  HEXB (140650442): hexosaminidase [K12373; EC 3.2.1.52]
  HEXA (140655937): hexosaminidase [K12373; EC 3.2.1.52]
  140643115: alpha-1,3-mannosylglycoprotein beta-1,4-N-acetylglucosaminyltransferase C [K13748; EC 2.4.1.201, 2.4.1.145]
  MGAT4C (140660749): alpha-1,3-mannosylglycoprotein beta-1,4-N-acetylglucosaminyltransferase C [K13748; EC 2.4.1.201, 2.4.1.145]

Modules complete in this genome:
  N-glycosylation by oligosaccharyltransferase (M00072)
